Organism: Prasinoderma coloniale
Source: MapMan bin assignment (PLAZA 5.0)

Methylase (1):
PRCOL_00005078

Methylase (1):
PRCOL_00004311

MapMan bin: Chromatin organisation > post-translational histone modification > histone arginine methylation
Identifier: 12.3.4
Parent bin: Chromatin organisation > post-translational histone modification
Child terms with annotated genes: Chromatin organisation > post-translational histone modification > histone arginine methylation > histone methylase (PRMT1) (1); Chromatin organisation > post-translational histone modification > histone arginine methylation > histone methylase (PRMT4) (1)
